Organism: Saccharobesus litoralis. Proteins placed by automatic annotation (unreviewed entries).

Sub-pathway: S-adenosyl-L-methionine from L-methionine
Step 1 of 1: methionine adenosyltransferase (EC 2.5.1.6). Genes: metK (C2869_10670, A0A2S0VRN1)
  L-methionine + ATP + H2O = S-adenosyl-L-methionine + phosphate + diphosphate [RHEA:21080]

Pathway: S-adenosyl-L-methionine biosynthesis (amino-acid biosynthesis) in Saccharobesus litoralis.
